Pathway: Lipopolysaccharide biosynthesis - Psychrobacter raelei
KEGG pathway prae00540
Organism: Psychrobacter raelei (Prokaryotes > Bacteria > other Gammaproteobacteria > Psychrobacter)
Genes are placed on KEGG's reference pathway by orthology. The organism may not use every step.
Only part of this genome's gene assignments is listed here.
Class: Metabolism > Glycan biosynthesis and metabolism

[KDO2-lipid A biosynthesis, Raetz pathway, LpxL-LpxM type (module M00060, partly present)]
1) UDP-N-acetyl-alpha-D-glucosamine => UDP-3-O-(3-hydroxytetradecanoyl)-N-acetylglucosamine. (3R)-3-Hydroxytetradecanoyl-[acyl-carrier protein] + UDP-N-acetyl-alpha-D-glucosamine <=> Acyl-carrier protein + UDP-3-O-(3-hydroxytetradecanoyl)-N-acetylglucosamine (R04567, EC 2.3.1.129). Catalysed by UDP-N-acetylglucosamine acyltransferase: lpxA (MN210_12140).
2) UDP-3-O-(3-hydroxytetradecanoyl)-N-acetylglucosamine => UDP-3-O-(3-hydroxytetradecanoyl)-D-glucosamine. UDP-3-O-(3-hydroxytetradecanoyl)-N-acetylglucosamine + H2O <=> UDP-3-O-(3-hydroxytetradecanoyl)-D-glucosamine + Acetate (R04587, EC 3.5.1.108). Catalysed by UDP-3-O-[3-hydroxymyristoyl] N-acetylglucosamine deacetylase: lpxC (MN210_03675).
3) UDP-3-O-(3-hydroxytetradecanoyl)-D-glucosamine => UDP-2,3-bis(3-hydroxytetradecanoyl)glucosamine. UDP-3-O-(3-hydroxytetradecanoyl)-D-glucosamine + (3R)-3-Hydroxytetradecanoyl-[acyl-carrier protein] <=> UDP-2,3-bis(3-hydroxytetradecanoyl)glucosamine + Acyl-carrier protein (R04550, EC 2.3.1.191). Catalysed by UDP-3-O-[3-hydroxymyristoyl] glucosamine N-acyltransferase: lpxD (MN210_12150).
4) UDP-2,3-bis(3-hydroxytetradecanoyl)glucosamine => Lipid X. Reaction R04549.
5) UDP-2,3-bis(3-hydroxytetradecanoyl)glucosamine + Lipid X => Lipid A disaccharide. UDP-2,3-bis(3-hydroxytetradecanoyl)glucosamine + Lipid X <=> UDP + Lipid A disaccharide (R04606, EC 2.4.1.182). Catalysed by lipid-A-disaccharide synthase: lpxB (MN210_06235).
6) Lipid A disaccharide => 2,3,2'3'-Tetrakis(3-hydroxytetradecanoyl)-D-glucosaminyl-1,6-beta-D-glucosamine 1,4'-bisphosphate. ATP + Lipid A disaccharide <=> ADP + 2,3,2'3'-Tetrakis(3-hydroxytetradecanoyl)-D-glucosaminyl-1,6-beta-D-glucosamine 1,4'-bisphosphate (R04657, EC 2.7.1.130). Catalysed by tetraacyldisaccharide 4'-kinase: lpxK (MN210_09110).
7) 2,3,2'3'-Tetrakis(3-hydroxytetradecanoyl)-D-glucosaminyl-1,6-beta-D-glucosamine 1,4'-bisphosphate => 3-Deoxy-D-manno-octulosonyl-lipid IV(A). Reaction R04658.
8) 3-Deoxy-D-manno-octulosonyl-lipid IV(A) => KDO2-lipid IVA. Reaction R05074.
9) KDO2-lipid IVA => Lauroyl-KDO2-lipid IV(A). Reaction R05146.
10) Lauroyl-KDO2-lipid IV(A) => KDO2-lipid A. Reaction R05075.
